Cytoskeleton organisation > microtubular network > alpha-beta-Tubulin heterodimer > component alpha-Tubulin
Musa acuminata, MapMan bin assignment (PLAZA 5.0)

Identifier: 20.1.1.1
Parent bin: Cytoskeleton organisation > microtubular network > alpha-beta-Tubulin heterodimer

Genes assigned to this bin (9):
Ma08_g20020 Ma02_g14220 Ma02_g19010 Ma06_g02330 Ma07_g01810 Ma06_g31380 Ma07_g19240 Ma05_g14760 Ma07_g08050
